Pathway: Caffeine metabolism - Rhopalosiphum maidis (corn leaf aphid)
KEGG pathway rmd00232
Organism: Rhopalosiphum maidis (corn leaf aphid) (Eukaryotes > Animals > Insects > other Insecta)
The steps and any description are KEGG's general ones. This genome's genes are matched to them by orthology.
Class: Metabolism > Biosynthesis of other secondary metabolites

Reactions
* 1-Methylxanthine => 1-Methyluric acid. 1-Methylxanthine + H2O + Oxygen <=> 1-Methyluric acid + Hydrogen peroxide (R07942, EC 1.17.3.2). Catalysed by xanthine dehydrogenase/oxidase: ry (113550991).
* 1,7-Dimethylxanthine => 1,7-Dimethyluric acid. 1,7-Dimethylxanthine + Oxygen + H2O <=> 1,7-Dimethyluric acid + Hydrogen peroxide (R07977, EC 1.17.3.2). Catalysed by xanthine dehydrogenase/oxidase: ry.
* Theobromine => 3,7-Dimethyluric acid. Theobromine + H2O + Oxygen <=> 3,7-Dimethyluric acid + Hydrogen peroxide (R07978, EC 1.17.3.2). Catalysed by xanthine dehydrogenase/oxidase: ry.
* 7-Methylxanthine => 7-Methyluric acid. 7-Methylxanthine + Oxygen + H2O <=> 7-Methyluric acid + Hydrogen peroxide (R07979, EC 1.17.3.2). Catalysed by xanthine dehydrogenase/oxidase: ry.

Compounds on the reference map, across all species
Glyoxylate; Xanthine; Xanthosine; Theophylline; Theobromine; Caffeine; 1,7-Dimethylxanthine; 7-Methylxanthosine; 7-Methylxanthine; 7-Methyluric acid; 1,7-Dimethyluric acid; 3-Methylxanthine; 1-Methylxanthine; 1-Methyluric acid; 3,7-Dimethyluric acid; 1,3,7-Trimethyluric acid; 3,6,8-Trimethylallantoin; N-Methylurea; N,N'-Dimethylurea; 5-Acetylamino-6-formylamino-3-methyluracil; 5-Acetylamino-6-amino-3-methyluracil; 1,3,7-Trimethyl-5-hydroxyisourate

Related pathways
* Purine metabolism; Glyoxylate and dicarboxylate metabolism
